AGORA2 Streptococcus sp 2 1 36FAA: genome-scale metabolic model of Streptococcus sp 2 1 36FAA (version 2.01)
AGORA2 reconstructs the metabolism of human-associated microbes: drafts from KBase/ModelSEED refined with the DEMETER pipeline (Heinken et al. 2023, PMID 36658342).

The model has 1014 reactions, 941 metabolites and 663 genes. Metabolites by compartment: cytosol 837, extracellular space 104.

Subsystems (reactions, genes):
- Glycerophospholipid metabolism: 179, 16
- Transport, extracellular: 114, 110
- Exchange/demand reaction: 113, 116
- Fatty acid synthesis: 78, 5
- Nucleotide interconversion: 51, 27
- Cell wall biosynthesis: 49, 22
- Glycolysis/gluconeogenesis: 28, 32
- Folate metabolism: 27, 23
- Pyrimidine synthesis: 23, 18
- Valine, leucine, and isoleucine metabolism: 22, 13
- Methionine and cysteine metabolism: 20, 20
- Peptide metabolism: 18, 2
- Starch and sucrose metabolism: 15, 11
- Histidine metabolism: 15, 15
- Pyruvate metabolism: 14, 16
- Aminosugar metabolism: 14, 16
- Pentose phosphate pathway: 13, 12
- Pyrimidine catabolism: 12, 9
- Arginine and proline metabolism: 11, 13
- Purine synthesis: 11, 10
- Glycine, serine, alanine, and threonine metabolism: 11, 9
- Phenylalanine metabolism: 11, 14
- NAD metabolism: 11, 9
- Tryptophan metabolism: 10, 14
- CoA synthesis: 9, 8
- Lysine metabolism: 8, 7
- Purine catabolism: 8, 6
- Galactose metabolism: 8, 13
- Alanine and aspartate metabolism: 8, 10
- Vitamin B2 metabolism: 6, 7
- Vitamin B6 metabolism: 5, 5
- Urea cycle: 5, 5
- Butanoate metabolism: 5, 8
- Citric acid cycle: 5, 4
- Drug metabolism: 5, 3
- Squalene and cholesterol synthesis: 5, 5
- Fructose and mannose metabolism: 5, 5
- Nucleotide salvage pathway: 4, 5
- Glutamate metabolism: 4, 5
- Glutathione metabolism: 4, 4
- Tetrahydrobiopterin metabolism: 3, 2
- Cholesterol metabolism: 3, 1
- Glyoxylate and dicarboxylate metabolism: 3, 1
- Inositol phosphate metabolism: 3, 1
- Propanoate metabolism: 3, 3
- Tyrosine metabolism: 3, 6
- Thiamine metabolism: 3, 4
- Unassigned: 3, 2
- Benzoate degradation: 2, 2
- Pentose and glucuronate interconversions: 2, 2
- Fatty acid oxidation: 2, 3
- Reactions with no subsystem: 2, 8
- Biotin metabolism: 2, 3
- Heme synthesis: 2, 2
- Nucleotide sugar metabolism: 2, 2
- ROS detoxification: 2, 3
- Ubiquinone and other terpenoid-quinone biosynthesis: 1, 1
- tRNA Charging: 1, 1
- Miscellaneous: 1, 1
- Biosynthesis of siderophore group nonribosomal peptides: 1, 1
- Oxidative phosphorylation: 1, 1
- Plant polysaccharide degradation: 1, 3
- Lipoate metabolism: 1, 1
- Lipopolysaccharide biosynthesis: 1, 1
- Others: 1, 2
- Sulfur metabolism: 1, 2

Biomass reaction biomass525: 0.0078094 acyl carrier protein + 0.092476 Peptidoglycan polymer (n subunits) + 0.50006 L-alanine + 0.0078094 S-Adenosyl-L-methionine + 0.28827 L-arginine + 0.23468 L-asparagine + 0.23468 L-aspartate + 40.1701 ATP + 0.0078094 calcium(2+) + 0.0078094 Chloride + 0.0078094 Coenzyme A + 0.0078094 Co2+ + 0.12988 CTP + 0.0078094 Cu2+ + 0.08898 L-cysteine + 0.011747 dATP + 0.011747 dCTP + 0.011747 dGTP + DNA replication + 0.011747 dTTP + 0.0078094 Flavin adenine dinucleotide oxidized + 0.0078094 Fe2+ + 0.0078094 Fe3+ + 0.25601 L-glutamine + 0.25601 L-glutamate + 0.5958 Glycine + 0.001806 glycerol teichoic acid (n=45), linked, unsubstituted + 0.001806 glycerol teichoic acid (n=45), linked, D-ala substituted + 0.001806 glycerol teichoic acid (n=45), linked, glucose substituted + 0.2091 GTP + 34.7965 Water + 0.092623 L-histidine + 0.28255 L-isoleucine + 0.0078094 potassium + 0.43866 L-leucine + 0.33355 L-lysine + 0.14934 L-methionine + 0.0078094 magnesium + 0.0078094 Mn2+ + 0.0078094 Nicotinamide adenine dinucleotide + 0.0078094 Nicotinamide adenine dinucleotide phosphate + 0.18056 L-phenylalanine + 0.21543 L-proline + Protein biosynthesis + 0.0078094 Pyridoxal 5-phosphate + 0.0078094 Riboflavin + RNA transcription + 0.2097 L-serine + 0.0078094 sulfate + 0.001885 minor teichoic acid (acetylgalactosamine glucose phosphate, n=30) + 0.24665 L-threonine + 0.055157 L-tryptophan + 0.13425 L-tyrosine + 0.092476 Undecaprenyl diphosphate + 0.14027 UTP + 0.4116 L-valine + 0.0078094 Zinc => 0.092476 Peptidoglycan polymer (n-1 subunits) + 40 ADP + 0.0078094 apoprotein + Produced biomass + 40 proton + 39.9922 hydrogenphosphate + 0.6024 Diphosphate